Quorum sensing - Kaistella sp. 97-N-M2
KEGG pathway kaq02024
Organism: Kaistella sp. 97-N-M2 (Prokaryotes > Bacteria > Bacteroidota > Kaistella)
Derived from the reference map by orthology, which does not show that the pathway is active here.
Only part of this genome's gene assignments is listed here.
Class: Cellular Processes > Cellular community - prokaryotes

Genes
ribA (L0B70_06895): GTP cyclohydrolase II [K01497; EC 3.5.4.25]
secA (L0B70_05245): preprotein translocase subunit SecA [K03070; EC 7.4.2.8]
secE (L0B70_07470): preprotein translocase subunit SecE [K03073]
secG (L0B70_00925): preprotein translocase subunit SecG [K03075]
secY (L0B70_03655): preprotein translocase subunit SecY [K03076]
ffh (L0B70_10290): signal recognition particle subunit SRP54 [K03106; EC 3.6.5.4]
ftsY (L0B70_03125): fused signal recognition particle receptor [K03110]
yajC (L0B70_06865): preprotein translocase subunit YajC [K03210]
yidC (L0B70_07055): YidC/Oxa1 family membrane protein insertase [K03217]
ribD (L0B70_01550): diaminohydroxyphosphoribosylaminopyrimidine deaminase / 5-amino-6-(5-phosphoribosylamino)uracil reductase [K11752; EC 3.5.4.26, 1.1.1.193]
secD (L0B70_09755): SecD/SecF fusion protein [K12257]
